# Collecting duct acid secretion - Macaca thibetana thibetana (Pere David's macaque)
KEGG pathway mthb04966
Organism: Macaca thibetana thibetana (Pere David's macaque) (Eukaryotes > Animals > Mammals > Primates)
The steps and any description are KEGG's general ones. This genome's genes are matched to them by orthology.
Class: Organismal Systems > Excretory system

[Genes]
- ATP4A (126941882): H+/K+-exchanging ATPase subunit alpha [K01542; EC 7.2.2.19]
- ATP4B (126940838): H+/K+-exchanging ATPase subunit beta [K01543; EC 7.2.2.19]
- ATP6V1A (126947782): V-type H+-transporting ATPase subunit A [K02145; EC 7.1.2.2]
- 126955010: V-type H+-transporting ATPase subunit A [K02145; EC 7.1.2.2]
- ATP6V0D1 (126944029): V-type H+-transporting ATPase subunit d [K02146]
- ATP6V0D2 (126961171): V-type H+-transporting ATPase subunit d [K02146]
- ATP6V1B1 (126934029): V-type H+-transporting ATPase subunit B [K02147]
- ATP6V1B2 (126961447): V-type H+-transporting ATPase subunit B [K02147]
- ATP6V1C2 (126933787): V-type H+-transporting ATPase subunit C [K02148]
- ATP6V1C1 (126960887): V-type H+-transporting ATPase subunit C [K02148]
- ATP6V1D (126958659): V-type H+-transporting ATPase subunit D [K02149]
- ATP6V1E1 (126929711): V-type H+-transporting ATPase subunit E [K02150]
- ATP6V1E2 (126933977): V-type H+-transporting ATPase subunit E [K02150]
- 126935228: V-type H+-transporting ATPase subunit E [K02150]
- 126930200: V-type H+-transporting ATPase subunit F [K02151]
- ATP6V1F (126951162): V-type H+-transporting ATPase subunit F [K02151]
- 126929766: V-type H+-transporting ATPase subunit G [K02152]
- ATP6V1G1 (126937541): V-type H+-transporting ATPase subunit G [K02152]
- ATP6V1G3 (126939740): V-type H+-transporting ATPase subunit G [K02152]
- 126952322: V-type H+-transporting ATPase subunit G [K02152]
- ATP6V1G2 (126953173): V-type H+-transporting ATPase subunit G [K02152]
- 126958612: V-type H+-transporting ATPase subunit G [K02152]
- 126958613: V-type H+-transporting ATPase subunit G [K02152]
- 126947683: V-type H+-transporting ATPase subunit e [K02153]
- 126948546: V-type H+-transporting ATPase subunit e [K02153]
- ATP6V0E2 (126951639): V-type H+-transporting ATPase subunit e [K02153]
- ATP6V0E1 (126956386): V-type H+-transporting ATPase subunit e [K02153]
- ATP6V0A2 (126930608): V-type H+-transporting ATPase subunit a [K02154]
- TCIRG1 (126935338): V-type H+-transporting ATPase subunit a [K02154]
- ATP6V0A1 (126938425): V-type H+-transporting ATPase subunit a [K02154]
- ATP6V0A4 (126951135): V-type H+-transporting ATPase subunit a [K02154]
- ATP6V0C (126944767): V-type H+-transporting ATPase 16kDa proteolipid subunit [K02155]
- 126952430: V-type H+-transporting ATPase 16kDa proteolipid subunit [K02155]
- SLC4A1 (126938669): band 3 anion transport protein isoform X1 [K06573]
- SLC12A7 (126957403): solute carrier family 12 member 7 isoform X1 [K13627]
- CA2 (126961179): carbonic anhydrase 2 [K18245; EC 4.2.1.1]
